# Integrated stress response (ISR) signaling pathway - Methanimicrococcus hongohii
KEGG pathway mehf04156
Organism: Methanimicrococcus hongohii (Prokaryotes > Archaea > Methanobacteriota > Methanimicrococcus)
The steps and any description are KEGG's general ones. This genome's genes are matched to them by orthology.
Only part of this genome's gene assignments is listed here.
Class: Cellular Processes > Cell growth and death

[Genes]
pnp (MmiHf6_08020): translation initiation factor 2 subunit 1 [K03237]
tuf_2 (MmiHf6_07870): translation initiation factor 2 subunit 3 [K03242]
dnaK (MmiHf6_00590): molecular chaperone DnaK [K04043]
groL1 (MmiHf6_09510): 60 kDa chaperonin 1 [K04077; EC 5.6.1.7]
groL_1 (MmiHf6_10850): 60 kDa chaperonin [K04077; EC 5.6.1.7]
groL_2 (MmiHf6_12570): 60 kDa chaperonin [K04077; EC 5.6.1.7]
groL_3 (MmiHf6_17570): 60 kDa chaperonin [K04077; EC 5.6.1.7]
